Methionine biosynthesis in Pelolinea submarina MO-CFX1

Genome GCF_003966975.1 (Chloroflexota); 8 of 10 orthologous groups present.

- ThrA, Homoserine dehydrogenase (COG0460; EC 1.1.1.3): Pelsub_RS00230 (WP_116225072.1, 343 aa)
- MetA, Homoserine O-succinyltransferase (COG1897; EC 2.3.1.46): Pelsub_RS07925 (WP_116224263.1, 317 aa)
- MetC, Cystathionine gamma-synthase (COG0626; EC 2.5.1.48): Pelsub_RS14865 (WP_116226072.1, 399 aa)
- MET17, O-acetylhomoserine sulfhydrylase (COG2873; EC 2.5.1.49): Pelsub_RS07920 (WP_116224264.1, 428 aa)
- MetE, Methionine synthase II (cobalamin-independent) (COG0620; EC 2.1.1.14): Pelsub_RS07760 (WP_198418322.1, 760 aa)
- MetH1, Methionine synthase I (cobalamin-dependent), methyltransferase domain (COG0646; EC 2.1.1.13): Pelsub_RS08710 (WP_116224119.1, 296 aa), Pelsub_RS13540 (WP_232528598.1, 1152 aa), Pelsub_RS13545 (WP_116225570.1, 621 aa)
- MetH2, Methionine synthase I, cobalamin-binding domain (COG1410; EC 2.1.1.13): Pelsub_RS13540 (WP_232528598.1, 1152 aa)
- MetK, S-adenosylmethionine synthetase (COG0192; EC 2.5.1.6): Pelsub_RS13185 (WP_116225776.1, 398 aa)
Not found in this genome: MET2 (COG2021), MetK2 (COG1812)
